Hp
Organism: Rattus norvegicus (translated from human by orthology)
Modification: phosphorylation
Evidence: text mining, prediction, high-throughput screens or automatic expansion of pathway diagrams; not curated as such by hand; the effect may be indirect

Proteins and sites reported downstream:
D3ZGM3: Tyr393 [Sparser; PMID 30704478]